EMBL GEMs Leptospira borgpetersenii serovar Hardjo bovis str L550: Valine, leucine and isoleucine degradation
Organism: Leptospira borgpetersenii serovar Hardjo bovis str L550
3 reactions and 3 genes.
The model file names no subsystems; reactions are grouped by the subsystem or pathway that their identifiers have in BiGG, VMH, KEGG or MetaCyc, so a group may be only a fragment of its pathway.

1. 2 Methylprop 2 enoyl CoA  2 Methylbut 2 enoyl CoA (ECOAH9ir), EC 4.2.1.17
   H2O + Trans-2-Methylbut-2-enoyl-CoA <=> (S)-3-Hydroxy-2-methylbutyryl-CoA  (cytosol)
   Genes: WP_011671222.1

2. 3 hydroxyacyl CoA dehydrogenase  2 Methylacetoacetyl CoA (HACD9), EC 1.1.1.35
   NAD+ + (S)-3-Hydroxy-2-methylbutyryl-CoA <=> H+ + NADH + 2-Methyl-3-acetoacetyl-CoA  (cytosol)
   Genes: WP_011669241.1

3. 2-Methylacetyl-CoA thiolase (MACCOAT), EC 2.3.1.9
   CoA + 2-Methyl-3-acetoacetyl-CoA => Acetyl-CoA + Propanoyl-CoA  (cytosol)
   Genes: WP_011669272.1

Genes: WP_011671222.1, WP_011669241.1, WP_011669272.1